Organism: Micromonas commoda
Source: MapMan bin assignment (PLAZA 5.0)

Genes assigned to this bin (1):
- MCO15G520

MapMan bin: Protein homeostasis > ubiquitin-proteasome system > ubiquitin-fold protein deconjugation > RUB deconjugation > COP9 signalosome complex > component CSN8
Identifier: 19.2.3.3.1.8
Parent bin: Protein homeostasis > ubiquitin-proteasome system > ubiquitin-fold protein deconjugation > RUB deconjugation > COP9 signalosome complex
